L-phenylalanine biosynthesis in Cecembia rubra

Class: Amino-acid biosynthesis. Proteins placed by automatic annotation (unreviewed entries).

Sub-pathway: phenylpyruvate from prephenate
Step 1 of 1: prephenate dehydratase (EC 4.2.1.51). Genes: CLV48_102187 (A0A2P8EA68)
  prephenate + H(+) = 3-phenylpyruvate + CO2 + H2O [RHEA:21648]
